One subsystem of EMBL GEMs Cruoricaptor ignavus DSM 25479, a genome-scale metabolic model of Cruoricaptor ignavus DSM 25479: 14 reactions and 4 genes.
The model file names no subsystems; reactions are grouped by the subsystem or pathway that their identifiers have in BiGG, VMH, KEGG or MetaCyc, so a group may be only a fragment of its pathway.

- 1,4-alpha-D-glucan [extracellular space] => 1,4-alpha-D-glucan [periplasm]. 1,4-alpha-D-glucan transport via diffusion (extracellular to periplasm) irreversible (EC 2.4.1.161), no gene assigned.
- 2-Oxobutanoate [extracellular space] <=> 2-Oxobutanoate [periplasm]. 2-oxobutanoate transport via diffusion (extracellular to periplasm), encoded by WP_073180457.1.
- 4-Hydroxybenzaldehyde [extracellular space] <=> 4-Hydroxybenzaldehyde [periplasm]. 4-hydroxybenzaldehyde transport via diffusion (extracellular to periplasm), encoded by WP_073180457.1.
- Fe-enterobactin [extracellular space] + H+ [periplasm] => H+ [cytosol] + Fe-enterobactin [periplasm]. Fe-enterobactin transport via ton system (extracellular), no gene assigned.
- Guanine [extracellular space] <=> Guanine [periplasm]. Guanine transport via diffusion (extracellular to periplasm), encoded by WP_073180457.1.
- Isobutyrate [extracellular space] <=> Isobutyrate [periplasm]. Isobutyrate transport via diffusion (extracellular to periplasm), encoded by WP_073180457.1.
- KDO(2)-lipid IV(A) [periplasm] => KDO(2)-lipid IV(A) [extracellular space]. KDO(2)-lipid IV A transport via vector (periplasm to extracellular), no gene assigned.
- Oxalate [extracellular space] <=> Oxalate [periplasm]. Oxalate:Formate antiporter (extracellular to periplasm), encoded by WP_073180457.1.
- Protoheme [periplasm] => Protoheme [extracellular space]. Protoheme transport irreversible out via diffusion (periplasm to extracellular), no gene assigned.
- Toluene [extracellular space] <=> Toluene [periplasm]. Toluene  outer membrane porin transport, encoded by WP_073180457.1.
- Novobiocin [extracellular space] <=> Novobiocin [periplasm]. Novobiocin transport via diffusion (extracellular to periplasm), spontaneous (no gene).
- H+ [periplasm] + Novobiocin [periplasm] => H+ [cytosol] + Novobiocin [extracellular space]. Novobiocin transport via TolC system, encoded by WP_073178212.1 and WP_073178647.1 and WP_073180380.1.
- Rifampin [extracellular space] <=> Rifampin [periplasm]. Rifampin transport via diffusion (extracellular to periplasm), spontaneous (no gene).
- H+ [periplasm] + Rifampin [periplasm] => H+ [cytosol] + Rifampin [extracellular space]. Rifampin transport via TolC system, encoded by WP_073178212.1 and WP_073178647.1 and WP_073180380.1.

Genes: WP_073180457.1, WP_073178212.1, WP_073178647.1, WP_073180380.1

Subsystem: Transport, Outer Membrane